Pathway: Valine, leucine and isoleucine biosynthesis - Streptococcus pneumoniae INV200 (serotype 14)
KEGG pathway snv00290
Organism: Streptococcus pneumoniae INV200 (serotype 14) (Prokaryotes > Bacteria > Bacilli > Streptococcus)
Derived from the reference map by orthology, which does not show that the pathway is active here.
Class: Metabolism > Amino acid metabolism

[Valine/isoleucine biosynthesis, pyruvate => valine / 2-oxobutanoate => isoleucine (module M00019, complete in this genome)]
(1) Pyruvate => (S)-2-Acetolactate. (S)-2-Acetolactate + CO2 <=> 2 Pyruvate (R00226, EC 2.2.1.6). Catalysed by acetolactate synthase I/II/III large subunit: alsS (SPNINV200_04040); acetolactate synthase I/III small subunit: ilvH (SPNINV200_04050).
(2) (S)-2-Acetolactate <=> 3-Hydroxy-3-methyl-2-oxobutanoic acid (R05071, EC 1.1.1.86). Catalysed by ketol-acid reductoisomerase: ilvC (SPNINV200_04060).
(3) 3-Hydroxy-3-methyl-2-oxobutanoic acid <=> (R)-2,3-Dihydroxy-3-methylbutanoate. (R)-2,3-Dihydroxy-3-methylbutanoate + NADP+ <=> 3-Hydroxy-3-methyl-2-oxobutanoic acid + NADPH + H+ (R04440, EC 1.1.1.86). Catalysed by ketol-acid reductoisomerase: ilvC.
  Alternative to steps 2-3: (S)-2-Acetolactate => (R)-2,3-Dihydroxy-3-methylbutanoate. (R)-2,3-Dihydroxy-3-methylbutanoate + NADP+ <=> (S)-2-Acetolactate + NADPH + H+ (R04439, EC 1.1.1.86). Catalysed by ketol-acid reductoisomerase: ilvC.
(4) (R)-2,3-Dihydroxy-3-methylbutanoate => 3-Methyl-2-oxobutanoic acid. (R)-2,3-Dihydroxy-3-methylbutanoate <=> 3-Methyl-2-oxobutanoic acid + H2O (R04441, EC 4.2.1.9). Catalysed by dihydroxy-acid dehydratase: ilvD (SPNINV200_19390).
(5) 3-Methyl-2-oxobutanoic acid => L-Valine. L-Valine + 2-Oxoglutarate <=> 3-Methyl-2-oxobutanoic acid + L-Glutamate (R01214, EC 2.6.1.42). Catalysed by branched-chain amino acid aminotransferase: SPNINV200_07520.
(6) New starting compound: 2-Oxobutanoate => (S)-2-Aceto-2-hydroxybutanoate. Pyruvate + 2-Oxobutanoate <=> (S)-2-Aceto-2-hydroxybutanoate + CO2 (R08648, EC 2.2.1.6). Catalysed by acetolactate synthase I/II/III large subunit: alsS; acetolactate synthase I/III small subunit: ilvH.
(7) (S)-2-Aceto-2-hydroxybutanoate <=> (R)-3-Hydroxy-3-methyl-2-oxopentanoate (R05069, EC 1.1.1.86). Catalysed by ketol-acid reductoisomerase: ilvC.
(8) (R)-3-Hydroxy-3-methyl-2-oxopentanoate <=> (R)-2,3-Dihydroxy-3-methylpentanoate. (R)-2,3-Dihydroxy-3-methylpentanoate + NADP+ <=> (R)-3-Hydroxy-3-methyl-2-oxopentanoate + NADPH + H+ (R05068, EC 1.1.1.86). Catalysed by ketol-acid reductoisomerase: ilvC.
(9) (R)-2,3-Dihydroxy-3-methylpentanoate => (S)-3-Methyl-2-oxopentanoic acid. (R)-2,3-Dihydroxy-3-methylpentanoate <=> (S)-3-Methyl-2-oxopentanoic acid + H2O (R05070, EC 4.2.1.9). Catalysed by dihydroxy-acid dehydratase: ilvD.
(10) (S)-3-Methyl-2-oxopentanoic acid => L-Isoleucine. L-Isoleucine + 2-Oxoglutarate <=> (S)-3-Methyl-2-oxopentanoic acid + L-Glutamate (R02199, EC 2.6.1.42). Catalysed by branched-chain amino acid aminotransferase: SPNINV200_07520.

[Further reactions]
  L-Threonine => 2-Oxobutanoate. L-Threonine <=> 2-Oxobutanoate + Ammonia (R00996, EC 4.3.1.19). Catalysed by threonine dehydratase: ilvA (SPNINV200_04090).
  (R)-2-Methylmalate => 2-Methylmaleate. (R)-2-Methylmalate <=> 2-Methylmaleate + H2O (R03896, EC 4.2.1.35). Catalysed by 3-isopropylmalate/(R)-2-methylmalate dehydratase small subunit: SPNINV200_09830.
  2-Methylmaleate => D-erythro-3-Methylmalate. 2-Methylmaleate + H2O <=> D-erythro-3-Methylmalate (R03898, EC 4.2.1.35). Catalysed by 3-isopropylmalate/(R)-2-methylmalate dehydratase small subunit: SPNINV200_09830.
  D-erythro-3-Methylmalate => 2-Oxobutanoate. 2-Oxobutanoate + CO2 + NADH + H+ <=> D-erythro-3-Methylmalate + NAD+ (R00994, EC 1.1.1.85). Catalysed by 3-isopropylmalate dehydrogenase: leuB (SPNINV200_09810).
  alpha-Isopropylmalate <=> 2-Isopropylmaleate. alpha-Isopropylmalate <=> 2-Isopropylmaleate + H2O (R03968, EC 4.2.1.33). Catalysed by 3-isopropylmalate/(R)-2-methylmalate dehydratase small subunit: SPNINV200_09830.
  (2R,3S)-3-Isopropylmalate <=> 2-Isopropylmaleate. (2R,3S)-3-Isopropylmalate <=> 2-Isopropylmaleate + H2O (R04001, EC 4.2.1.33). Catalysed by 3-isopropylmalate/(R)-2-methylmalate dehydratase small subunit: SPNINV200_09830.
  (2R,3S)-3-Isopropylmalate <=> (2S)-2-Isopropyl-3-oxosuccinate. (2R,3S)-3-Isopropylmalate + NAD+ <=> (2S)-2-Isopropyl-3-oxosuccinate + NADH + H+ (R04426, EC 1.1.1.85). Catalysed by 3-isopropylmalate dehydrogenase: leuB.
  3-Methyl-2-oxobutanoic acid <=> L-Valine. L-Valine + Pyruvate <=> 3-Methyl-2-oxobutanoic acid + L-Alanine (R01215, EC 2.6.1.66). Catalysed by alanine-synthesizing transaminase: SPNINV200_18050.
  L-Leucine <=> 4-Methyl-2-oxopentanoate. L-Leucine + 2-Oxoglutarate <=> 4-Methyl-2-oxopentanoate + L-Glutamate (R01090, EC 2.6.1.42). Catalysed by branched-chain amino acid aminotransferase: SPNINV200_07520.

[Compounds on the reference map, across all species]
Pyruvate; Acetyl-CoA; 2-Oxobutanoate; L-Leucine; 3-Methyl-2-oxobutanoic acid; L-Valine; L-Threonine; 4-Methyl-2-oxopentanoate; L-Isoleucine; (S)-3-Methyl-2-oxopentanoic acid; 2-Methylmaleate; alpha-Isopropylmalate; (R)-2-Methylmalate; 2-Isopropylmaleate; 3-Hydroxy-3-methyl-2-oxobutanoic acid; (2S)-2-Isopropyl-3-oxosuccinate; (R)-2,3-Dihydroxy-3-methylbutanoate; (2R,3S)-3-Isopropylmalate; (S)-2-Aceto-2-hydroxybutanoate; (R)-2,3-Dihydroxy-3-methylpentanoate; (S)-2-Acetolactate; D-erythro-3-Methylmalate; (R)-3-Hydroxy-3-methyl-2-oxopentanoate

[Modules complete in this genome]
  Valine/isoleucine biosynthesis, pyruvate => valine / 2-oxobutanoate => isoleucine (M00019)
  Isoleucine biosynthesis, threonine => 2-oxobutanoate => isoleucine (M00570)

[Related pathways]
  Glycine, serine and threonine metabolism; Valine, leucine and isoleucine degradation; Pyruvate metabolism
